Nucleotide Metabolism in Alkalibacterium subtropicum DSM 23664
Subsystem of EMBL GEMs Alkalibacterium subtropicum DSM 23664, a genome-scale metabolic model of Alkalibacterium subtropicum DSM 23664. It holds 3 reactions and 5 genes.
The model file names no subsystems; reactions are grouped by the subsystem or pathway that their identifiers have in BiGG, VMH, KEGG or MetaCyc, so a group may be only a fragment of its pathway.

- AMP + Inorganic triphosphate <=> ADP + Diphosphate in the cytosol. Adenylate kinase (Inorganic triphosphate) (EC 2.7.4.3), encoded by WP_091528612.1 or WP_091528655.1 or WP_091528732.1.
- ATP + Ammonium + UTP => ADP + CTP + 2 H+ + Phosphate in the cytosol. CTP synthase  NH3 (EC 6.3.4.2), encoded by WP_091531693.1.
- H+ + H2O + 5-Methylcytosine <=> Ammonium + Thymine in the cytosol. 5-Methylcytosine aminohydrolase (EC 3.5.4.1), encoded by WP_091529919.1.

Genes: WP_091528612.1, WP_091528655.1, WP_091528732.1, WP_091531693.1, WP_091529919.1